Organism: Limibacillus halophilus. Proteins placed by automatic annotation (unreviewed entries).

Member: D-alanine--D-alanine ligase (EC 6.3.2.4). Genes: ddl (FHR98_001115, A0A839SV69)
  2 D-alanine + ATP = D-alanyl-D-alanine + ADP + phosphate + H(+) [RHEA:11224]
Member: UDP-N-acetylmuramate dehydrogenase (EC 1.3.1.98). Genes: murB (FHR98_001116, A0A839SST1)
  UDP-N-acetyl-alpha-D-muramate + NADP(+) = UDP-N-acetyl-3-O-(1-carboxyvinyl)-alpha-D-glucosamine + NADPH + H(+) [RHEA:12248]
Member: UDP-N-acetylmuramoyl-L-alanine--D-glutamate ligase (EC 6.3.2.9). Genes: murD (FHR98_001120, A0A839SRD2)
  UDP-N-acetyl-alpha-D-muramoyl-L-alanine + D-glutamate + ATP = UDP-N-acetyl-alpha-D-muramoyl-L-alanyl-D-glutamate + ADP + phosphate + H(+) [RHEA:16429]
Member: UDP-N-acetylglucosamine 1-carboxyvinyltransferase (EC 2.5.1.7). Genes: murA (FHR98_003201, A0A839SYZ1)
  phosphoenolpyruvate + UDP-N-acetyl-alpha-D-glucosamine = UDP-N-acetyl-3-O-(1-carboxyvinyl)-alpha-D-glucosamine + phosphate [RHEA:18681]
Member: UDP-N-acetylmuramate--L-alanine ligase (EC 6.3.2.8). Genes: murC (FHR98_001117, A0A839SV36)
  UDP-N-acetyl-alpha-D-muramate + L-alanine + ATP = UDP-N-acetyl-alpha-D-muramoyl-L-alanine + ADP + phosphate + H(+) [RHEA:23372]
Member: UDP-N-acetylmuramoyl-L-alanyl-D-glutamate--2,6-diaminopimelate ligase (EC 6.3.2.13). Genes: murE (FHR98_001123, A0A839SPW3)
  UDP-N-acetyl-alpha-D-muramoyl-L-alanyl-D-glutamate + meso-2,6-diaminopimelate + ATP = UDP-N-acetyl-alpha-D-muramoyl-L-alanyl-gamma-D-glutamyl-meso-2,6-diaminopimelate + ADP + phosphate + H(+) [RHEA:23676]
Member: peptidoglycan glycosyltransferase (EC 2.4.99.28). Genes: mtgA (FHR98_000394, A0A839SQA4), FHR98_000750 (A0A839SQG4), FHR98_000285 (A0A839SQJ5), mrdB (FHR98_001020, A0A839SR40)
  [GlcNAc-(1->4)-Mur2Ac(oyl-L-Ala-gamma-D-Glu-L-Lys-D-Ala-D-Ala)](n)-di-trans,octa-cis-undecaprenyl diphosphate + beta-D-GlcNAc-(1->4)-Mur2Ac(oyl-L-Ala-gamma-D-Glu-L-Lys-D-Ala-D-Ala)-di-trans,octa-cis-undecaprenyl diphosphate = [GlcNAc-(1->4)-Mur2Ac(oyl-L-Ala-gamma-D-Glu-L-Lys-D-Ala-D-Ala)](n+1)-di-trans,octa-cis-undecaprenyl diphosphate + di-trans,octa-cis-undecaprenyl diphosphate + H(+) [RHEA:23708]
Member: UDP-N-acetylmuramoyl-tripeptide--D-alanyl-D-alanine ligase (EC 6.3.2.10). Genes: murF (FHR98_001122, A0A839ST08)
  D-alanyl-D-alanine + UDP-N-acetyl-alpha-D-muramoyl-L-alanyl-gamma-D-glutamyl-meso-2,6-diaminopimelate + ATP = UDP-N-acetyl-alpha-D-muramoyl-L-alanyl-gamma-D-glutamyl-meso-2,6-diaminopimeloyl-D-alanyl-D-alanine + ADP + phosphate + H(+) [RHEA:28374]
Member: phospho-N-acetylmuramoyl-pentapeptide-transferase (EC 2.7.8.13). Genes: mraY (FHR98_001121, A0A839SS93)
  UDP-N-acetyl-alpha-D-muramoyl-L-alanyl-gamma-D-glutamyl-meso-2,6-diaminopimeloyl-D-alanyl-D-alanine + di-trans,octa-cis-undecaprenyl phosphate = di-trans,octa-cis-undecaprenyl diphospho-N-acetyl-alpha-D-muramoyl-L-alanyl-D-glutamyl-meso-2,6-diaminopimeloyl-D-alanyl-D-alanine + UMP [RHEA:28386]
Member: undecaprenyldiphospho-muramoylpentapeptide beta-N-acetylglucosaminyltransferase (EC 2.4.1.227). Genes: murG (FHR98_001118, A0A839STW7)
  di-trans,octa-cis-undecaprenyl diphospho-N-acetyl-alpha-D-muramoyl-L-alanyl-D-glutamyl-meso-2,6-diaminopimeloyl-D-alanyl-D-alanine + UDP-N-acetyl-alpha-D-glucosamine = di-trans,octa-cis-undecaprenyl diphospho-[N-acetyl-alpha-D-glucosaminyl-(1->4)]-N-acetyl-alpha-D-muramoyl-L-alanyl-D-glutamyl-meso-2,6-diaminopimeloyl-D-alanyl-D-alanine + UDP + H(+) [RHEA:31227]
Other members. Genes: FHR98_000182 (A0A839SLZ0), FHR98_000075 (A0A839SPY2), FHR98_001928 (A0A839SS69), murJ (FHR98_002869, A0A839SUU0)

Pathway: peptidoglycan biosynthesis (cell wall biogenesis) in Limibacillus halophilus.
